# protein > synthesis > ribosomal protein > eukaryotic > 60S subunit > L36A;protein > synthesis > ribosomal protein > eukaryotic > 60S subunit > L44

Organism: Chlamydomonas reinhardtii
Source: MapMan bin assignment (MapMan 3, JGI v5.5)

Genes assigned to this bin (1):
- CHLRE_06g310700v5 (ribosomal protein L36a;uncharacterized protein)

Parent bin: protein > synthesis > ribosomal protein > eukaryotic > 60S subunit > L36A;protein > synthesis > ribosomal protein > eukaryotic > 60S subunit
